# Manes.06G108700 targets

Organism: Manihot esculenta
Source: PlantRegMap
Method: promoter motif matches that lie in conserved elements or pass the FunTFBS conservation filter

Targets with a functional binding site (FunTFBS) (469):
Manes.01G009200, Manes.01G021300, Manes.01G022900, Manes.01G026600, Manes.01G031700, Manes.01G032000, Manes.01G035000, Manes.01G036700, Manes.01G041500, Manes.01G044600, Manes.01G046600, Manes.01G051400, Manes.01G053500, Manes.01G059300, Manes.01G065400, Manes.01G082500, Manes.01G093100, Manes.01G102900, Manes.01G112500, Manes.01G113400, Manes.01G116600, Manes.01G142800, Manes.01G154900, Manes.01G156700, Manes.01G156900,
Manes.01G161700, Manes.01G163300, Manes.01G165100, Manes.01G176100, Manes.01G179000, Manes.01G192500, Manes.01G207400, Manes.01G212300, Manes.01G224300, Manes.01G227300, Manes.01G232400, Manes.01G234200, Manes.01G273000, Manes.02G000400, Manes.02G018200, Manes.02G025600, Manes.02G035700, Manes.02G057800, Manes.02G058600, Manes.02G067200, Manes.02G079000, Manes.02G083700, Manes.02G084400, Manes.02G111800, Manes.02G113100,
Manes.02G117700, Manes.02G159600, Manes.02G163800, Manes.02G164800, Manes.02G178100, Manes.02G180300, Manes.02G181600, Manes.02G187400, Manes.02G190300, Manes.02G195400, Manes.02G226500, Manes.03G003200, Manes.03G017800, Manes.03G018700, Manes.03G019600, Manes.03G030600, Manes.03G035400, Manes.03G041500, Manes.03G050300, Manes.03G053500, Manes.03G055400, Manes.03G055700, Manes.03G058500, Manes.03G066900, Manes.03G070100,
Manes.03G072600, Manes.03G085400, Manes.03G093000, Manes.03G097400, Manes.03G116100, Manes.03G131200, Manes.03G131900, Manes.03G139900, Manes.03G146500, Manes.03G157900, Manes.03G158300, Manes.03G159500, Manes.03G160200, Manes.03G178700, Manes.03G188100, Manes.04G003100, Manes.04G006000, Manes.04G010700, Manes.04G013400, Manes.04G023200, Manes.04G024600, Manes.04G025100, Manes.04G026400, Manes.04G028000, Manes.04G031500,
Manes.04G034800, Manes.04G062800, Manes.04G073300, Manes.04G076900, Manes.04G084900, Manes.04G093900, Manes.04G101300, Manes.04G101400, Manes.04G111900, Manes.04G123500, Manes.04G124700, Manes.04G128100, Manes.04G137800, Manes.04G137900, Manes.04G140100, Manes.04G152700, Manes.04G156200, Manes.05G004900, Manes.05G009500, Manes.05G021300, Manes.05G028500, Manes.05G040800, Manes.05G043100, Manes.05G052800, Manes.05G059400,
Manes.05G064300, Manes.05G070400, Manes.05G082200, Manes.05G085200, Manes.05G093800, Manes.05G095400, Manes.05G107400, Manes.05G108900, Manes.05G117100, Manes.05G118800, Manes.05G120200, Manes.05G127300, Manes.05G130400, Manes.05G134700, Manes.05G143400, Manes.05G145000, Manes.05G149600, Manes.05G154100, Manes.05G158700, Manes.05G161100, Manes.05G168600, Manes.05G170900, Manes.05G176700, Manes.05G177700, Manes.05G177900,
Manes.05G187000, Manes.05G193600, Manes.06G009900, Manes.06G010500, Manes.06G031800, Manes.06G039700, Manes.06G041700, Manes.06G047300, Manes.06G054300, Manes.06G055300, Manes.06G064500, Manes.06G065100, Manes.06G073300, Manes.06G074600, Manes.06G079900, Manes.06G099800, Manes.06G102200, Manes.06G112600, Manes.06G118300, Manes.06G123700, Manes.06G124000, Manes.06G126300, Manes.06G126600, Manes.06G127800, Manes.06G152300,
Manes.06G155200, Manes.06G162100, Manes.06G162700, Manes.06G177200, Manes.07G010600, Manes.07G015000, Manes.07G021900, Manes.07G024100, Manes.07G024900, Manes.07G047200, Manes.07G049900, Manes.07G055600, Manes.07G066200, Manes.07G069900, Manes.07G090700, Manes.07G097400, Manes.07G102200, Manes.07G106100, Manes.07G119600, Manes.07G120500, Manes.07G121900, Manes.07G130100, Manes.07G131900, Manes.07G133500, Manes.08G008400,
Manes.08G014500, Manes.08G024700, Manes.08G025900, Manes.08G031700, Manes.08G031800, Manes.08G059300, Manes.08G063100, Manes.08G069900, Manes.08G075900, Manes.08G082200, Manes.08G082600, Manes.08G086100, Manes.08G096900, Manes.08G097200, Manes.08G100100, Manes.08G102200, Manes.08G109700, Manes.08G127000, Manes.08G129200, Manes.08G137200, Manes.08G151700, Manes.08G160800, Manes.08G166600, Manes.09G009600, Manes.09G010200,
Manes.09G017900, Manes.09G023600, Manes.09G038600, Manes.09G055100, Manes.09G059300, Manes.09G059900, Manes.09G062500, Manes.09G063800, Manes.09G074600, Manes.09G080000, Manes.09G090600, Manes.09G090700, Manes.09G108500, Manes.09G109000, Manes.09G119100, Manes.09G121800, Manes.09G141200, Manes.09G143100, Manes.09G146900, Manes.09G151900, Manes.09G156400, Manes.09G156500, Manes.09G160400, Manes.09G172800, Manes.09G175200,
Manes.10G010300, Manes.10G010700, Manes.10G017000, Manes.10G023000, Manes.10G023500, Manes.10G039000, Manes.10G042600, Manes.10G050100, Manes.10G062700, Manes.10G073400, Manes.10G080300, Manes.10G086500, Manes.10G100500, Manes.10G100700, Manes.10G108800, Manes.10G109900, Manes.10G115400, Manes.10G119400, Manes.10G119500, Manes.10G122300, Manes.10G125400, Manes.10G131700, Manes.10G133000, Manes.10G134000, Manes.11G000300,
Manes.11G022900, Manes.11G026000, Manes.11G031900, Manes.11G033300, Manes.11G033400, Manes.11G049800, Manes.11G055900, Manes.11G058700, Manes.11G067700, Manes.11G068800, Manes.11G075300, Manes.11G083800, Manes.11G088000, Manes.11G103300, Manes.11G114700, Manes.11G122000, Manes.11G137100, Manes.11G140300, Manes.11G143800, Manes.11G162100, Manes.12G016500, Manes.12G036700, Manes.12G039000, Manes.12G048300, Manes.12G051000,
Manes.12G051100, Manes.12G051300, Manes.12G062700, Manes.12G064100, Manes.12G066300, Manes.12G093600, Manes.12G096400, Manes.12G098600, Manes.12G103500, Manes.12G110600, Manes.12G117700, Manes.12G119100, Manes.12G120800, Manes.12G124200, Manes.12G130300, Manes.12G142200, Manes.12G149900, Manes.12G152600, Manes.13G004500, Manes.13G007400, Manes.13G009000, Manes.13G009100, Manes.13G012600, Manes.13G014300, Manes.13G014600,
Manes.13G017600, Manes.13G020400, Manes.13G029400, Manes.13G035400, Manes.13G040400, Manes.13G040500, Manes.13G041000, Manes.13G043600, Manes.13G047200, Manes.13G049500, Manes.13G062400, Manes.13G072800, Manes.13G083300, Manes.13G084900, Manes.13G089100, Manes.13G089900, Manes.13G094400, Manes.13G096500, Manes.13G098200, Manes.13G112800, Manes.13G120800, Manes.13G125500, Manes.14G006600, Manes.14G012100, Manes.14G016100,
Manes.14G018000, Manes.14G026000, Manes.14G050400, Manes.14G050500, Manes.14G070900, Manes.14G087900, Manes.14G090200, Manes.14G092200, Manes.14G106600, Manes.14G124200, Manes.14G126500, Manes.14G133800, Manes.14G140100, Manes.14G143300, Manes.14G170200, Manes.15G010700, Manes.15G011100, Manes.15G020700, Manes.15G035800, Manes.15G043900, Manes.15G049700, Manes.15G065000, Manes.15G091000, Manes.15G120000, Manes.15G124900,
Manes.15G127600, Manes.15G150600, Manes.15G162700, Manes.15G171800, Manes.15G177600, Manes.15G182700, Manes.15G187400, Manes.15G188900, Manes.15G191800, Manes.16G001700, Manes.16G010300, Manes.16G024000, Manes.16G027700, Manes.16G030100, Manes.16G030500, Manes.16G034400, Manes.16G035600, Manes.16G041100, Manes.16G045000, Manes.16G049200, Manes.16G060000, Manes.16G069300, Manes.16G087800, Manes.16G088200, Manes.16G099700,
Manes.16G104200, Manes.16G104800, Manes.16G115300, Manes.16G116700, Manes.16G126200, Manes.16G137500, Manes.17G000100, Manes.17G001200, Manes.17G001600, Manes.17G015900, Manes.17G024300, Manes.17G024700, Manes.17G024800, Manes.17G024900, Manes.17G029000, Manes.17G042000, Manes.17G048800, Manes.17G049300, Manes.17G052700, Manes.17G061300, Manes.17G062400, Manes.17G065800, Manes.17G070700, Manes.17G071800, Manes.17G081200,
Manes.17G081700, Manes.17G087300, Manes.17G097600, Manes.17G113100, Manes.17G115900, Manes.17G123100, Manes.18G003600, Manes.18G006200, Manes.18G013800, Manes.18G023800, Manes.18G025800, Manes.18G033000, Manes.18G036600, Manes.18G039600, Manes.18G039700, Manes.18G040600, Manes.18G041900, Manes.18G047400, Manes.18G065300, Manes.18G066900, Manes.18G073400, Manes.18G077900, Manes.18G095100, Manes.18G098000, Manes.18G100100,
Manes.18G107700, Manes.18G110700, Manes.18G118500, Manes.18G118800, Manes.18G119400, Manes.18G119900, Manes.18G124500, Manes.18G127700, Manes.S002100, Manes.S008400, Manes.S022900, Manes.S028000, Manes.S029200, Manes.S038500, Manes.S044600, Manes.S046100, Manes.S076800, Manes.S093200, Manes.S094300

Targets with a motif in a conserved element (1064):
Manes.01G003000 Manes.01G004300 Manes.01G005100 Manes.01G006400 Manes.01G007500 Manes.01G012500 Manes.01G023700 Manes.01G024400 Manes.01G024800 Manes.01G027500 Manes.01G027800 Manes.01G029500 Manes.01G044200 Manes.01G044800 Manes.01G045500 Manes.01G047000 Manes.01G050900 Manes.01G052100 Manes.01G053700 Manes.01G054300 Manes.01G056200 Manes.01G056900 Manes.01G057700 Manes.01G058600 Manes.01G060300
Manes.01G076300 Manes.01G076800 Manes.01G081400 Manes.01G082600 Manes.01G084300 Manes.01G084500 Manes.01G100500 Manes.01G103500 Manes.01G106900 Manes.01G110800 Manes.01G113100 Manes.01G116500 Manes.01G121600 Manes.01G135400 Manes.01G141500 Manes.01G141600 Manes.01G142600 Manes.01G145500 Manes.01G145800 Manes.01G146700 Manes.01G157600 Manes.01G158500 Manes.01G171800 Manes.01G174200 Manes.01G174400
Manes.01G176000 Manes.01G176200 Manes.01G179500 Manes.01G180900 Manes.01G186100 Manes.01G186600 Manes.01G188500 Manes.01G191300 Manes.01G195300 Manes.01G195700 Manes.01G197300 Manes.01G204400 Manes.01G208100 Manes.01G221100 Manes.01G224600 Manes.01G224800 Manes.01G224900 Manes.01G231000 Manes.01G234100 Manes.01G238800 Manes.01G239700 Manes.01G239900 Manes.01G241400 Manes.01G242700 Manes.01G242900
Manes.01G244300 Manes.01G256600 Manes.01G258500 Manes.01G262200 Manes.01G262300 Manes.01G262500 Manes.01G263400 Manes.01G263900 Manes.01G264700 Manes.01G265400 Manes.01G267100 Manes.01G267900 Manes.01G268800 Manes.01G269400 Manes.01G271600 Manes.01G271800 Manes.02G002300 Manes.02G002400 Manes.02G003000 Manes.02G004700 Manes.02G004800 Manes.02G005600 Manes.02G012700 Manes.02G015100 Manes.02G016400
Manes.02G016600 Manes.02G019800 Manes.02G031400 Manes.02G032500 Manes.02G036100 Manes.02G036300 Manes.02G038400 Manes.02G041700 Manes.02G044700 Manes.02G045500 Manes.02G046300 Manes.02G052100 Manes.02G055600 Manes.02G056000 Manes.02G074100 Manes.02G091100 Manes.02G092200 Manes.02G094600 Manes.02G100100 Manes.02G102800 Manes.02G104000 Manes.02G108400 Manes.02G111000 Manes.02G112000 Manes.02G119700
Manes.02G120200 Manes.02G120800 Manes.02G121000 Manes.02G127500 Manes.02G133200 Manes.02G135000 Manes.02G136200 Manes.02G142800 Manes.02G145800 Manes.02G148200 Manes.02G149000 Manes.02G157600 Manes.02G158400 Manes.02G158700 Manes.02G159800 Manes.02G160600 Manes.02G164300 Manes.02G168300 Manes.02G168400 Manes.02G168600 Manes.02G176900 Manes.02G177800 Manes.02G178400 Manes.02G179100 Manes.02G191100
Manes.02G191900 Manes.02G197600 Manes.02G198300 Manes.02G201100 Manes.02G202800 Manes.02G203600 Manes.02G207500 Manes.02G213100 Manes.02G216200 Manes.03G000300 Manes.03G004500 Manes.03G013900 Manes.03G014600 Manes.03G026700 Manes.03G028000 Manes.03G028900 Manes.03G031900 Manes.03G039300 Manes.03G039500 Manes.03G041900 Manes.03G046000 Manes.03G048200 Manes.03G048400 Manes.03G050800 Manes.03G058700
Manes.03G058900 Manes.03G066500 Manes.03G068800 Manes.03G070300 Manes.03G072500 Manes.03G074600 Manes.03G078700 Manes.03G081800 Manes.03G090100 Manes.03G100500 Manes.03G101300 Manes.03G103800 Manes.03G105000 Manes.03G109300 Manes.03G109500 Manes.03G110500 Manes.03G123500 Manes.03G124400 Manes.03G124500 Manes.03G129100 Manes.03G132000 Manes.03G132300 Manes.03G139700 Manes.03G141100 Manes.03G144000
Manes.03G152800 Manes.03G156200 Manes.03G156300 Manes.03G156400 Manes.03G162800 Manes.03G174900 Manes.03G177200 Manes.03G178900 Manes.03G179500 Manes.03G180100 Manes.03G181300 Manes.03G183300 Manes.03G189700 Manes.03G195800 Manes.03G197500 Manes.03G204600 Manes.04G000100 Manes.04G004200 Manes.04G004900 Manes.04G022900 Manes.04G023600 Manes.04G023900 Manes.04G024100 Manes.04G026700 Manes.04G029500
Manes.04G034200 Manes.04G035600 Manes.04G051200 Manes.04G056100 Manes.04G057200 Manes.04G058300 Manes.04G061900 Manes.04G064200 Manes.04G066000 Manes.04G068600 Manes.04G075500 Manes.04G082200 Manes.04G082300 Manes.04G083100 Manes.04G083200 Manes.04G088000 Manes.04G090400 Manes.04G091800 Manes.04G092000 Manes.04G093600 Manes.04G101100 Manes.04G102300 Manes.04G110500 Manes.04G113000 Manes.04G117200
Manes.04G118400 Manes.04G131000 Manes.04G131200 Manes.04G131500 Manes.04G133500 Manes.04G142400 Manes.04G143200 Manes.04G143800 Manes.04G145700 Manes.04G146100 Manes.04G152300 Manes.04G152400 Manes.04G152800 Manes.04G155800 Manes.04G157000 Manes.04G158000 Manes.04G159000 Manes.04G159200 Manes.04G163600 Manes.05G004700 Manes.05G011100 Manes.05G011900 Manes.05G012000 Manes.05G013400 Manes.05G014500
Manes.05G014600 Manes.05G014700 Manes.05G015600 Manes.05G016500 Manes.05G021900 Manes.05G025800 Manes.05G029400 Manes.05G030300 Manes.05G039000 Manes.05G039300 Manes.05G040100 Manes.05G043300 Manes.05G043700 Manes.05G043800 Manes.05G044600 Manes.05G048000 Manes.05G048200 Manes.05G052300 Manes.05G054000 Manes.05G054700 Manes.05G058700 Manes.05G058800 Manes.05G059100 Manes.05G060500 Manes.05G061600
Manes.05G070500 Manes.05G077100 Manes.05G081700 Manes.05G086100 Manes.05G090400 Manes.05G090500 Manes.05G093000 Manes.05G093600 Manes.05G094000 Manes.05G094300 Manes.05G099400 Manes.05G101000 Manes.05G106400 Manes.05G107900 Manes.05G108300 Manes.05G111800 Manes.05G112900 Manes.05G115000 Manes.05G117600 Manes.05G123400 Manes.05G126600 Manes.05G128600 Manes.05G136400 Manes.05G137900 Manes.05G141900
Manes.05G142100 Manes.05G144100 Manes.05G146600 Manes.05G152000 Manes.05G152700 Manes.05G157700 Manes.05G159000 Manes.05G164100 Manes.05G170100 Manes.05G171800 Manes.05G182100 Manes.05G183000 Manes.05G184000 Manes.05G184900 Manes.05G185600 Manes.05G187600 Manes.05G188400 Manes.05G188500 Manes.05G188600 Manes.05G188800 Manes.05G188900 Manes.05G190600 Manes.05G198100 Manes.05G203200 Manes.06G001600
Manes.06G002700 Manes.06G015400 Manes.06G015900 Manes.06G022300 Manes.06G023800 Manes.06G025200 Manes.06G025500 Manes.06G028600 Manes.06G030900 Manes.06G031000 Manes.06G038600 Manes.06G041100 Manes.06G043800 Manes.06G044700 Manes.06G050300 Manes.06G052400 Manes.06G068700 Manes.06G069700 Manes.06G079600 Manes.06G081200 Manes.06G082200 Manes.06G082600 Manes.06G085400 Manes.06G086000 Manes.06G089800
Manes.06G096000 Manes.06G096100 Manes.06G097100 Manes.06G097400 Manes.06G097600 Manes.06G102300 Manes.06G111000 Manes.06G120600 Manes.06G122900 Manes.06G126400 Manes.06G128100 Manes.06G130400 Manes.06G131000 Manes.06G133400 Manes.06G134400 Manes.06G135700 Manes.06G138200 Manes.06G141500 Manes.06G146300 Manes.06G148700 Manes.06G150200 Manes.06G152400 Manes.06G154200 Manes.06G159100 Manes.06G162300
Manes.06G163400 Manes.06G165700 Manes.06G166500 Manes.06G168800 Manes.06G170300 Manes.06G173800 Manes.07G005800 Manes.07G008300 Manes.07G013000 Manes.07G015100 Manes.07G015800 Manes.07G017600 Manes.07G020000 Manes.07G028200 Manes.07G029300 Manes.07G034900 Manes.07G035300 Manes.07G037500 Manes.07G044100 Manes.07G044500 Manes.07G051700 Manes.07G058200 Manes.07G064500 Manes.07G064800 Manes.07G067800
Manes.07G069600 Manes.07G072500 Manes.07G073400 Manes.07G076100 Manes.07G076800 Manes.07G083800 Manes.07G085800 Manes.07G092300 Manes.07G093700 Manes.07G093800 Manes.07G098000 Manes.07G099300 Manes.07G106300 Manes.07G106700 Manes.07G109300 Manes.07G113700 Manes.07G116500 Manes.07G117000 Manes.07G120100 Manes.07G122100 Manes.07G122700 Manes.07G123200 Manes.07G127000 Manes.07G128500 Manes.07G130900
Manes.07G133000 Manes.07G133400 Manes.07G133700 Manes.07G133900 Manes.08G002400 Manes.08G002500 Manes.08G002600 Manes.08G003500 Manes.08G007000 Manes.08G007400 Manes.08G007500 Manes.08G008700 Manes.08G011200 Manes.08G018000 Manes.08G018900 Manes.08G019900 Manes.08G021600 Manes.08G022700 Manes.08G023300 Manes.08G030400 Manes.08G030500 Manes.08G030800 Manes.08G030900 Manes.08G031200 Manes.08G032500
Manes.08G034700 Manes.08G040300 Manes.08G044900 Manes.08G051300 Manes.08G059400 Manes.08G064200 Manes.08G079000 Manes.08G079100 Manes.08G079200 Manes.08G085700 Manes.08G093400 Manes.08G096200 Manes.08G097800 Manes.08G099300 Manes.08G101900 Manes.08G105900 Manes.08G107100 Manes.08G115900 Manes.08G119100 Manes.08G121200 Manes.08G123800 Manes.08G127500 Manes.08G127800 Manes.08G131600 Manes.08G132000
Manes.08G132600 Manes.08G136100 Manes.08G140600 Manes.08G143000 Manes.08G145800 Manes.08G147500 Manes.08G149700 Manes.08G156300 Manes.08G156700 Manes.08G158000 Manes.08G162500 Manes.08G165100 Manes.08G168100 Manes.08G172200 Manes.08G173800 Manes.08G174400 Manes.09G003900 Manes.09G005900 Manes.09G006100 Manes.09G018100 Manes.09G026200 Manes.09G029800 Manes.09G031700 Manes.09G035100 Manes.09G037100
Manes.09G040900 Manes.09G045300 Manes.09G046600 Manes.09G047400 Manes.09G049200 Manes.09G051900 Manes.09G054800 Manes.09G056700 Manes.09G063000 Manes.09G064900 Manes.09G067800 Manes.09G068600 Manes.09G079300 Manes.09G086300 Manes.09G090000 Manes.09G100200 Manes.09G101100 Manes.09G110000 Manes.09G114600 Manes.09G116500 Manes.09G120200 Manes.09G121200 Manes.09G121700 Manes.09G123500 Manes.09G124800
Manes.09G126600 Manes.09G133100 Manes.09G133400 Manes.09G135400 Manes.09G137900 Manes.09G139300 Manes.09G140700 Manes.09G141600 Manes.09G142200 Manes.09G145600 Manes.09G147300 Manes.09G149800 Manes.09G150500 Manes.09G151400 Manes.09G159600 Manes.09G160200 Manes.09G162800 Manes.09G164300 Manes.09G166100 Manes.09G167100 Manes.09G167500 Manes.09G167600 Manes.09G174700 Manes.09G181000 Manes.09G182000
Manes.09G182800 Manes.09G187600 Manes.09G188700 Manes.09G189100 Manes.10G004000 Manes.10G016100 Manes.10G019400 Manes.10G020400 Manes.10G024200 Manes.10G025000 Manes.10G030200 Manes.10G034900 Manes.10G035000 Manes.10G037500 Manes.10G039500 Manes.10G045800 Manes.10G052900 Manes.10G057900 Manes.10G067100 Manes.10G074400 Manes.10G075000 Manes.10G076300 Manes.10G077800 Manes.10G078700 Manes.10G080900
Manes.10G083900 Manes.10G087000 Manes.10G089600 Manes.10G091100 Manes.10G091300 Manes.10G095600 Manes.10G101100 Manes.10G101600 Manes.10G101800 Manes.10G105000 Manes.10G121700 Manes.10G127600 Manes.10G130000 Manes.10G132900 Manes.10G136100 Manes.10G141300 Manes.10G143200 Manes.10G143900 Manes.10G144600 Manes.10G145300 Manes.10G151000 Manes.10G151100 Manes.10G152500 Manes.11G000900 Manes.11G002200
Manes.11G002300 Manes.11G004100 Manes.11G005600 Manes.11G005700 Manes.11G006200 Manes.11G012000 Manes.11G019200 Manes.11G021800 Manes.11G023400 Manes.11G025200 Manes.11G027800 Manes.11G028100 Manes.11G034300 Manes.11G034900 Manes.11G038600 Manes.11G040500 Manes.11G043300 Manes.11G044700 Manes.11G049700 Manes.11G053300 Manes.11G053800 Manes.11G055000 Manes.11G065200 Manes.11G072500 Manes.11G075200
Manes.11G078100 Manes.11G079400 Manes.11G081000 Manes.11G086400 Manes.11G088300 Manes.11G088400 Manes.11G090400 Manes.11G098500 Manes.11G099000 Manes.11G101400 Manes.11G108500 Manes.11G110300 Manes.11G116300 Manes.11G120300 Manes.11G120400 Manes.11G121500 Manes.11G125000 Manes.11G126600 Manes.11G137600 Manes.11G142400 Manes.11G142600 Manes.11G143100 Manes.11G143300 Manes.11G148200 Manes.11G148900
Manes.11G152100 Manes.11G152700 Manes.11G155800 Manes.11G156200 Manes.11G162800 Manes.12G000100 Manes.12G009000 Manes.12G013300 Manes.12G014900 Manes.12G016200 Manes.12G022000 Manes.12G022300 Manes.12G023000 Manes.12G023600 Manes.12G024200 Manes.12G026700 Manes.12G036200 Manes.12G039600 Manes.12G040600 Manes.12G041500 Manes.12G047400 Manes.12G047600 Manes.12G052200 Manes.12G052800 Manes.12G060500
Manes.12G065000 Manes.12G069200 Manes.12G074100 Manes.12G076500 Manes.12G078800 Manes.12G078900 Manes.12G082400 Manes.12G085100 Manes.12G087700 Manes.12G091800 Manes.12G092700 Manes.12G097600 Manes.12G099500 Manes.12G101000 Manes.12G101400 Manes.12G101700 Manes.12G106900 Manes.12G108500 Manes.12G110100 Manes.12G110800 Manes.12G113400 Manes.12G113900 Manes.12G115900 Manes.12G116700 Manes.12G117300
Manes.12G127500 Manes.12G130800 Manes.12G133600 Manes.12G136600 Manes.12G137700 Manes.12G142800 Manes.12G148400 Manes.12G151100 Manes.12G151600 Manes.12G155600 Manes.12G155700 Manes.13G005300 Manes.13G005800 Manes.13G007200 Manes.13G009400 Manes.13G020000 Manes.13G023100 Manes.13G026900 Manes.13G033000 Manes.13G033100 Manes.13G034600 Manes.13G036500 Manes.13G041900 Manes.13G043500 Manes.13G046000
Manes.13G047900 Manes.13G049300 Manes.13G049400 Manes.13G050100 Manes.13G053600 Manes.13G062500 Manes.13G066800 Manes.13G067200 Manes.13G070100 Manes.13G097000 Manes.13G100400 Manes.13G105900 Manes.13G112400 Manes.13G115100 Manes.13G115700 Manes.13G116000 Manes.13G116500 Manes.13G120300 Manes.13G121100 Manes.13G122900 Manes.13G130300 Manes.13G132100 Manes.13G132200 Manes.13G136900 Manes.13G138600
Manes.13G141400 Manes.13G142400 Manes.13G146700 Manes.13G148700 Manes.13G150500 Manes.13G151600 Manes.13G151700 Manes.14G002000 Manes.14G002300 Manes.14G002600 Manes.14G003600 Manes.14G003700 Manes.14G004500 Manes.14G004600 Manes.14G006700 Manes.14G010800 Manes.14G016400 Manes.14G016500 Manes.14G016800 Manes.14G019300 Manes.14G019400 Manes.14G026500 Manes.14G026800 Manes.14G028200 Manes.14G028800
Manes.14G029100 Manes.14G030600 Manes.14G032000 Manes.14G040400 Manes.14G043200 Manes.14G043600 Manes.14G043700 Manes.14G045900 Manes.14G046000 Manes.14G049700 Manes.14G052600 Manes.14G056200 Manes.14G056300 Manes.14G060100 Manes.14G066400 Manes.14G067900 Manes.14G068700 Manes.14G069000 Manes.14G069900 Manes.14G070200 Manes.14G071700 Manes.14G072200 Manes.14G073000 Manes.14G073700 Manes.14G077200
Manes.14G089900 Manes.14G098000 Manes.14G099600 Manes.14G106300 Manes.14G106500 Manes.14G110200 Manes.14G113500 Manes.14G116000 Manes.14G116200 Manes.14G120600 Manes.14G126300 Manes.14G127800 Manes.14G128200 Manes.14G129000 Manes.14G129500 Manes.14G138900 Manes.14G139400 Manes.14G141900 Manes.14G147700 Manes.14G151300 Manes.14G153000 Manes.14G153700 Manes.14G157400 Manes.14G158000 Manes.14G162200
Manes.14G166800 Manes.14G168600 Manes.15G002900 Manes.15G014200 Manes.15G018900 Manes.15G020500 Manes.15G021700 Manes.15G024300 Manes.15G025100 Manes.15G025700 Manes.15G028200 Manes.15G034600 Manes.15G034800 Manes.15G035500 Manes.15G041300 Manes.15G050800 Manes.15G057900 Manes.15G058800 Manes.15G063200 Manes.15G067400 Manes.15G069000 Manes.15G074500 Manes.15G082600 Manes.15G083600 Manes.15G084700
Manes.15G085000 Manes.15G089600 Manes.15G092200 Manes.15G095500 Manes.15G099000 Manes.15G114100 Manes.15G115300 Manes.15G122100 Manes.15G127200 Manes.15G130700 Manes.15G131100 Manes.15G137100 Manes.15G140800 Manes.15G141300 Manes.15G150400 Manes.15G154000 Manes.15G158900 Manes.15G160600 Manes.15G163500 Manes.15G182500 Manes.15G184200 Manes.15G186000 Manes.15G186900 Manes.15G191300 Manes.16G001200
Manes.16G001300 Manes.16G004500 Manes.16G007000 Manes.16G019200 Manes.16G020400 Manes.16G023400 Manes.16G023800 Manes.16G026000 Manes.16G028100 Manes.16G029200 Manes.16G031200 Manes.16G036900 Manes.16G038300 Manes.16G042000 Manes.16G042600 Manes.16G046900 Manes.16G052100 Manes.16G057700 Manes.16G064700 Manes.16G064900 Manes.16G068300 Manes.16G069800 Manes.16G082300 Manes.16G087600 Manes.16G091700
Manes.16G093500 Manes.16G094900 Manes.16G098700 Manes.16G108300 Manes.16G113200 Manes.16G115600 Manes.16G118400 Manes.16G120800 Manes.16G122300 Manes.16G133900 Manes.16G136800 Manes.16G137400 Manes.17G007400 Manes.17G010000 Manes.17G010200 Manes.17G016000 Manes.17G016400 Manes.17G022600 Manes.17G027800 Manes.17G032900 Manes.17G038000 Manes.17G039400 Manes.17G039900 Manes.17G041100 Manes.17G041900
Manes.17G045800 Manes.17G052800 Manes.17G053000 Manes.17G053800 Manes.17G055100 Manes.17G062700 Manes.17G063900 Manes.17G071700 Manes.17G076200 Manes.17G080100 Manes.17G081400 Manes.17G081500 Manes.17G084400 Manes.17G102700 Manes.17G104800 Manes.17G106100 Manes.17G112100 Manes.17G112800 Manes.17G113800 Manes.17G114100 Manes.17G114200 Manes.17G118100 Manes.17G118300 Manes.17G119200 Manes.17G121900
Manes.17G122400 Manes.18G001500 Manes.18G006600 Manes.18G015300 Manes.18G015400 Manes.18G018400 Manes.18G022800 Manes.18G026900 Manes.18G027200 Manes.18G028200 Manes.18G029500 Manes.18G031200 Manes.18G034500 Manes.18G035900 Manes.18G038000 Manes.18G038100 Manes.18G040500 Manes.18G041500 Manes.18G042000 Manes.18G042100 Manes.18G042600 Manes.18G046200 Manes.18G047600 Manes.18G048200 Manes.18G049100
Manes.18G057300 Manes.18G059900 Manes.18G060200 Manes.18G064900 Manes.18G072400 Manes.18G072600 Manes.18G074500 Manes.18G074700 Manes.18G075100 Manes.18G075200 Manes.18G075800 Manes.18G077100 Manes.18G078500 Manes.18G080000 Manes.18G081200 Manes.18G085500 Manes.18G086300 Manes.18G087400 Manes.18G087500 Manes.18G090800 Manes.18G091300 Manes.18G094500 Manes.18G094700 Manes.18G095000 Manes.18G095600
Manes.18G097200 Manes.18G098500 Manes.18G098600 Manes.18G098700 Manes.18G099000 Manes.18G099600 Manes.18G104300 Manes.18G105400 Manes.18G106400 Manes.18G123600 Manes.18G141700 Manes.18G142500 Manes.18G142800 Manes.S000500 Manes.S004600 Manes.S010700 Manes.S013900 Manes.S017200 Manes.S020100 Manes.S020800 Manes.S022500 Manes.S036400 Manes.S046300 Manes.S046600 Manes.S051000
Manes.S059100 Manes.S069400 Manes.S071700 Manes.S072900 Manes.S084900 Manes.S089900 Manes.S092400 Manes.S092500 Manes.S092600 Manes.S093300 Manes.S093700 Manes.S098600 Manes.S100200 Manes.S101900
